RNA processing > RNA 3'-end processing > mRNA polyadenylation > poly(A) RNA polymerase activity > poly(A) RNA polymerase regulatory protein
Carpinus fangiana, MapMan bin assignment (PLAZA 5.0)

Identifier: 16.3.1.1.2
Parent bin: RNA processing > RNA 3'-end processing > mRNA polyadenylation > poly(A) RNA polymerase activity

Genes assigned to this bin (3):
- Cfa002621
- Cfa005668
- Cfa022020
